Organism: Poritiphilus flavus. Proteins placed by automatic annotation (unreviewed entries).

Member: D-alanine--D-alanine ligase (EC 6.3.2.4). Genes: ddl (GTQ38_07165, A0A6L9EAG4)
  2 D-alanine + ATP = D-alanyl-D-alanine + ADP + phosphate + H(+) [RHEA:11224]
Member: UDP-N-acetylmuramate dehydrogenase (EC 1.3.1.98). Genes: murB (GTQ38_07035, A0A6L9EAZ9)
  UDP-N-acetyl-alpha-D-muramate + NADP(+) = UDP-N-acetyl-3-O-(1-carboxyvinyl)-alpha-D-glucosamine + NADPH + H(+) [RHEA:12248]
Member: glutamate racemase (EC 5.1.1.3). Genes: murI (GTQ38_18075, A0A6L9EGV7)
  L-glutamate = D-glutamate [RHEA:12813]
Member: UDP-N-acetylmuramoyl-L-alanine--D-glutamate ligase (EC 6.3.2.9). Genes: murD (GTQ38_18570, A0A6L9EH88)
  UDP-N-acetyl-alpha-D-muramoyl-L-alanine + D-glutamate + ATP = UDP-N-acetyl-alpha-D-muramoyl-L-alanyl-D-glutamate + ADP + phosphate + H(+) [RHEA:16429]
Member: UDP-N-acetylglucosamine 1-carboxyvinyltransferase (EC 2.5.1.7). Genes: murA (GTQ38_13130, A0A6L9EE69)
  phosphoenolpyruvate + UDP-N-acetyl-alpha-D-glucosamine = UDP-N-acetyl-3-O-(1-carboxyvinyl)-alpha-D-glucosamine + phosphate [RHEA:18681]
Member: UDP-N-acetylmuramate--L-alanine ligase (EC 6.3.2.8). Genes: murC (GTQ38_18585, A0A6L9EH96)
  UDP-N-acetyl-alpha-D-muramate + L-alanine + ATP = UDP-N-acetyl-alpha-D-muramoyl-L-alanine + ADP + phosphate + H(+) [RHEA:23372]
Member: UDP-N-acetylmuramoyl-L-alanyl-D-glutamate--2,6-diaminopimelate ligase (EC 6.3.2.13). Genes: murE (GTQ38_18560, A0A6L9EH44)
  UDP-N-acetyl-alpha-D-muramoyl-L-alanyl-D-glutamate + meso-2,6-diaminopimelate + ATP = UDP-N-acetyl-alpha-D-muramoyl-L-alanyl-gamma-D-glutamyl-meso-2,6-diaminopimelate + ADP + phosphate + H(+) [RHEA:23676]
Member: UDP-N-acetylmuramoyl-tripeptide--D-alanyl-D-alanine ligase (EC 6.3.2.10). Genes: murF (GTQ38_19180, A0A6L9EHF3)
  D-alanyl-D-alanine + UDP-N-acetyl-alpha-D-muramoyl-L-alanyl-gamma-D-glutamyl-meso-2,6-diaminopimelate + ATP = UDP-N-acetyl-alpha-D-muramoyl-L-alanyl-gamma-D-glutamyl-meso-2,6-diaminopimeloyl-D-alanyl-D-alanine + ADP + phosphate + H(+) [RHEA:28374]
Member: phospho-N-acetylmuramoyl-pentapeptide-transferase (EC 2.7.8.13). Genes: mraY (GTQ38_18565, A0A6L9EHA1)
  UDP-N-acetyl-alpha-D-muramoyl-L-alanyl-gamma-D-glutamyl-meso-2,6-diaminopimeloyl-D-alanyl-D-alanine + di-trans,octa-cis-undecaprenyl phosphate = di-trans,octa-cis-undecaprenyl diphospho-N-acetyl-alpha-D-muramoyl-L-alanyl-D-glutamyl-meso-2,6-diaminopimeloyl-D-alanyl-D-alanine + UMP [RHEA:28386]
Member: undecaprenyldiphospho-muramoylpentapeptide beta-N-acetylglucosaminyltransferase (EC 2.4.1.227). Genes: murG (GTQ38_18580, A0A6L9EH70)
  di-trans,octa-cis-undecaprenyl diphospho-N-acetyl-alpha-D-muramoyl-L-alanyl-D-glutamyl-meso-2,6-diaminopimeloyl-D-alanyl-D-alanine + UDP-N-acetyl-alpha-D-glucosamine = di-trans,octa-cis-undecaprenyl diphospho-[N-acetyl-alpha-D-glucosaminyl-(1->4)]-N-acetyl-alpha-D-muramoyl-L-alanyl-D-glutamyl-meso-2,6-diaminopimeloyl-D-alanyl-D-alanine + UDP + H(+) [RHEA:31227]
Other members. Genes: GTQ38_17100 (A0A6L9EG52)

Pathway: peptidoglycan biosynthesis (cell wall biogenesis) in Poritiphilus flavus.
